# Protein biosynthesis > translation elongation > eEF5 poly-P/G elongation factor activity > regulatory eEF5 hypusination > deoxyhypusine hydroxylase

Organism: Zoysia japonica ssp. nagirizaki
Source: MapMan bin assignment (PLAZA 5.0)

Genes assigned to this bin (2):
- Zjn_sc00007.1.g00630.1.sm.mkhc
- Zjn_sc00066.1.g00630.1.am.mkhc

Identifier: 17.5.3.2.2
Parent bin: Protein biosynthesis > translation elongation > eEF5 poly-P/G elongation factor activity > regulatory eEF5 hypusination
